A KEGG organism pathway
Organism: Paenibacillus psychroresistens (Prokaryotes > Bacteria > Bacilli > Paenibacillus)
Genes are placed on KEGG's reference pathway by orthology. The organism may not use every step.

Reactions:
* Glutathione => Glutathione disulfide. Hydrogen peroxide + 2 Glutathione <=> Glutathione disulfide + 2 H2O (R00274, EC 1.11.1.9). Catalysed by glutathione peroxidase: EHS13_11775, EHS13_13415, EHS13_18145, EHS13_34230.
* Glutathione => Cys-Gly + L-Glutamate. Glutathione + H2O <=> Cys-Gly + L-Glutamate (R00494, EC 3.4.19.13). Catalysed by gamma-glutamyltranspeptidase / glutathione hydrolase: ggt (EHS13_27385).
* Cys-Gly => Glycine + L-Cysteine. Cys-Gly + H2O <=> L-Cysteine + Glycine (R00899, EC 3.4.11.1). Catalysed by leucyl aminopeptidase: EHS13_26085.
* Glutathione + L-Amino acid => (5-L-Glutamyl)-L-amino acid + Cys-Gly. Glutathione + L-Amino acid <=> Cys-Gly + (5-L-Glutamyl)-L-amino acid (R01262, EC 2.3.2.2). Catalysed by gamma-glutamyltranspeptidase / glutathione hydrolase: ggt.
* R-S-Glutathione => R-S-Cysteinylglycine + L-Glutamate. R-S-Glutathione + H2O <=> R-S-Cysteinylglycine + L-Glutamate (R03916, EC 2.3.2.2). Catalysed by gamma-glutamyltranspeptidase / glutathione hydrolase: ggt.
* R-S-Cysteinylglycine => S-Substituted L-cysteine + Glycine. R-S-Cysteinylglycine + H2O <=> S-Substituted L-cysteine + Glycine (R04951, EC 3.4.11.1). Catalysed by leucyl aminopeptidase: EHS13_26085.
* NADP+ => NADPH. Isocitrate + NADP+ <=> 2-Oxoglutarate + CO2 + NADPH + H+ (R00267, EC 1.1.1.42). Catalysed by isocitrate dehydrogenase: EHS13_24355.
* NADP+ => NADPH. 6-Phospho-D-gluconate + NADP+ <=> D-Ribulose 5-phosphate + CO2 + NADPH + H+ (R01528, EC 1.1.1.44). Catalysed by 6-phosphogluconate dehydrogenase: gndA (EHS13_19905), gndA (EHS13_21455).
* NADP+ => NADPH. beta-D-Glucose 6-phosphate + NADP+ <=> D-Glucono-1,5-lactone 6-phosphate + NADPH + H+ (R02736, EC 1.1.1.363, 1.1.1.49). Catalysed by glucose-6-phosphate 1-dehydrogenase: EHS13_06890, EHS13_21475.
* Putrescine => Spermidine. S-Adenosylmethioninamine + Putrescine <=> 5'-Methylthioadenosine + Spermidine (R01920, EC 2.5.1.16). Catalysed by spermidine synthase: EHS13_12270, EHS13_32430.
* Cadaverine => Aminopropylcadaverine. S-Adenosylmethioninamine + Cadaverine <=> 5'-Methylthioadenosine + Aminopropylcadaverine (R08359, EC 2.5.1.16). Catalysed by spermidine synthase: EHS13_12270, EHS13_32430.

Compounds on the reference map, across all species:
NADPH; NADP+; Acetyl-CoA; L-Glutamate; Glycine; Glutathione; Ascorbate; L-Ornithine; L-Cysteine; Glutathione disulfide; Putrescine; L-Amino acid; Spermidine; gamma-L-Glutamyl-L-cysteine; Spermine; RX; Cys-Gly; Cadaverine; 5-Oxoproline; Trypanothione; R-S-Glutathione; Trypanothione disulfide; Bis-gamma-glutamylcystine; (5-L-Glutamyl)-L-amino acid; Dehydroascorbate; S-Substituted L-cysteine; S-Substituted N-acetyl-L-cysteine; R-S-Cysteinylglycine; Glutathionylspermidine; Glutathionylspermine; Bis(glutathionyl)spermine; Bis(glutathionyl)spermine disulfide; Aminopropylcadaverine; Glutathionylaminopropylcadaverine; Homotrypanothione; Homotrypanothione disulfide; Tryparedoxin; Tryparedoxin disulfide

The pathway described above: Glutathione metabolism - Paenibacillus psychroresistens
KEGG pathway ppsc00480
Class: Metabolism > Metabolism of other amino acids

Related pathways:
* Arginine biosynthesis; Alanine, aspartate and glutamate metabolism; Cysteine and methionine metabolism; Taurine and hypotaurine metabolism; Cyanoamino acid metabolism
